A KEGG organism pathway
Organism: Pseudarthrobacter sulfonivorans (Prokaryotes > Bacteria > Actinomycetota > Pseudarthrobacter)
Projected from a reference pathway through KEGG orthologs, so not all of it need apply to this organism.

Genes
AU252_10265: peptidylprolyl isomerase [K03767; EC 5.2.1.8]

This pathway is Viral life cycle - HIV-1 - Pseudarthrobacter sulfonivorans.
KEGG pathway psul03250
Class: Genetic Information Processing > Information processing in viruses
